quercetin sulfate biosynthesis

Organism: Musa balbisiana
Source: MbalbisianaCyc enzyme list, placed on PMN pathways by enzyme name (computationally predicted pathway/genome database)

Steps:
1. quercetin + 3'-phosphoadenylyl-sulfate => H+ + adenosine 3',5'-bisphosphate + quercetin 3-sulfate (EC 2.8.2.25; FLAVONOL-3-SULFOTRANSFERASE-RXN)
   enzyme: quercetin 3-sulfotransferase, encoded by ITC1587_BCHR4_G09706
2. quercetin 3-sulfate + 3'-phosphoadenylyl-sulfate => adenosine 3',5'-bisphosphate + H+ + quercetin-3,3'-bissulfate (EC 2.8.2.26; 2.8.2.26-RXN)
   no enzyme is linked to this step in the database
3. quercetin-3,3'-bissulfate + 3'-phosphoadenylyl-sulfate => adenosine 3',5'-bisphosphate + quercetin 3,3',7-trissulfate (EC 2.8.2.28; 2.8.2.28-RXN)
   no enzyme is linked to this step in the database
4. quercetin 3,3',7-trissulfate + 3'-phosphoadenylyl-sulfate => adenosine 3',5'-bisphosphate + H+ + quercetin 3, 3', 4', 7-tetrasulfate (RXN-10132)
   no enzyme is linked to this step in the database
5. quercetin 3-sulfate + 3'-phosphoadenylyl-sulfate => adenosine 3',5'-bisphosphate + H+ + quercetin-3,4'-bissulfate (EC 2.8.2.27; 2.8.2.27-RXN)
   no enzyme is linked to this step in the database
   follows step 1
6. quercetin-3,4'-bissulfate + 3'-phosphoadenylyl-sulfate => adenosine 3',5'-bisphosphate + quercetin 3, 4', 7-trisulfate (RXN-10130)
   no enzyme is linked to this step in the database
7. quercetin 3, 4', 7-trisulfate + 3'-phosphoadenylyl-sulfate => adenosine 3',5'-bisphosphate + H+ + quercetin 3, 3', 4', 7-tetrasulfate (RXN-10131)
   no enzyme is linked to this step in the database
8. S-adenosyl-L-methionine + quercetin => H+ + isorhamnetin + S-adenosyl-L-homocysteine (EC 2.1.1.42; RXN-8262)
   no enzyme is linked to this step in the database
9. isorhamnetin + 3'-phosphoadenylyl-sulfate => adenosine 3',5'-bisphosphate + H+ + isorhamnetin 3-sulfate (RXN-10138)
   no enzyme is linked to this step in the database
10. isorhamnetin 3-sulfate + 3'-phosphoadenylyl-sulfate => H+ + adenosine 3',5'-bisphosphate + isorhamnetin 3, 4'-bisulfate (RXN-10244)
   no enzyme is linked to this step in the database

Genes (1): ITC1587_BCHR4_G09706

Identifier: PWY-6199
Synonyms: quercetin sulphate biosynthesis
Pathway class: Flavonol Biosynthesis
Linked pathways: quercetin -> flavonol biosynthesis -> quercetin glycoside biosynthesis (Arabidopsis) -> methylquercetin biosynthesis
Evidence in the reference record: experimental
References: PMID 17095238, 1309801, 1741382, 16666908

Summary (from the reference record of this pathway):
Flavonoids are a class of plant secondary metabolites widely distributed in the plant kingdom. Over 10,000 flavonoids have been described in the literature [PMID 17587669]. They display important functions as attractants for pollinators, protective agents against UV light and various pathogens, antibiotics, and signal molecules involved in symbiosis with Rhizobia. Apart from their biological functions, they are also known for their antioxidant and anticancer and other bioactivities in humans. Flavonoids are usually found as water-soluble glycosides. However, the occurrence of methoxylated, acylated or sulfated derivatives of flavonoids have also been reported in plants. The presence of over 80 different flavonoids sulfates has been reported from various plant species. Enzymatic sulfonation of flavonoids is catalyzed by a family of sulfotransferases (STs) that transfer the sulfonate group of 3'-phosphoadenylyl-sulfate to the hydroxyl group of a flavonoid to produce a sulfate flavonoid ester.
